Organism: Fusarium gaditjirri. Proteins placed by automatic annotation (unreviewed entries).

Sub-pathway: (R,R)-butane-2,3-diol from pyruvate
Step 2 of 3: acetolactate decarboxylase (EC 4.1.1.5). Genes: FGADI_12077 (A0A8H4WP86)
  (2S)-2-acetolactate + H(+) = (R)-acetoin + CO2 [RHEA:21580]

Pathway: (R,R)-butane-2,3-diol biosynthesis (polyol metabolism) in Fusarium gaditjirri.
